Sucrose biosynthesis in Gossypium schwendimanii

Class: Glycan biosynthesis. Proteins placed by automatic annotation (unreviewed entries).

Sub-pathway: sucrose from D-fructose 6-phosphate and UDP-alpha-D-glucose
Step 1 of 2: sucrose-phosphate synthase (EC 2.4.1.14). Genes: Goshw_010975 (A0A7J9L2U2), Goshw_025793 (A0A7J9M7K8), Goshw_019366 (A0A7J9MCK0), Goshw_025605 (A0A7J9MKC9), Goshw_018083 (A0A7J9MU67)
  beta-D-fructose 6-phosphate + UDP-alpha-D-glucose = sucrose 6(F)-phosphate + UDP + H(+) [RHEA:22172]
